Chorismate biosynthesis in Polaribacter irgensii 23-P

Class: Metabolic intermediate biosynthesis. Proteins placed by automatic annotation (unreviewed entries).

Sub-pathway: chorismate from D-erythrose 4-phosphate and phosphoenolpyruvate
Step 3 of 7: 3-dehydroquinate dehydratase (EC 4.2.1.10). Genes: aroQ (PI23P_11672, A4C1I7)
  3-dehydroquinate = 3-dehydroshikimate + H2O [RHEA:21096]
Step 5 of 7: shikimate kinase (EC 2.7.1.71). Genes: aroK (PI23P_09705, A4C0F0)
  shikimate + ATP = 3-phosphoshikimate + ADP + H(+) [RHEA:13121]
Step 6 of 7: 3-phosphoshikimate 1-carboxyvinyltransferase (EC 2.5.1.19). Genes: aroA (PI23P_01315, A4C2K0)
  3-phosphoshikimate + phosphoenolpyruvate = 5-O-(1-carboxyvinyl)-3-phosphoshikimate + phosphate [RHEA:21256]
Step 7 of 7: chorismate synthase (EC 4.2.3.5). Genes: aroC (PI23P_07785, A4BZB6)
  5-O-(1-carboxyvinyl)-3-phosphoshikimate = chorismate + phosphate [RHEA:21020]
